Organism: Zea mays Tzi8
Source: MaizeGDB_E2P2_Tzi8 E2P2 pathway table (computationally predicted pathway/genome database)

Reaction steps:
1. spermidine + NAD+ => (E)-(4-aminobutylidene)(3-aminopropyl)amine + NADH + H+
   no enzyme is linked to this step in the database
2. (E)-(4-aminobutylidene)(3-aminopropyl)amine + a [deoxyhypusine synthase]-L-lysine => a [deoxyhypusine synthase]-N-(4-aminobutylidene)-lysine + propane-1,3-diamine
   no enzyme is linked to this step in the database
3. a [deoxyhypusine synthase]-N-(4-aminobutylidene)-lysine + an [eIF5A-precursor]-lysine => an [eIF5A-precursor]-N-(4-aminobutylidene)-lysine + a [deoxyhypusine synthase]-L-lysine + H+
   no enzyme is linked to this step in the database
4. an [eIF5A-precursor]-N-(4-aminobutylidene)-lysine + NADH + H+ => an [eIF5A-precursor]-deoxyhypusine + NAD+
   no enzyme is linked to this step in the database
5. an [eIF5A-precursor]-deoxyhypusine + dioxygen + a reduced two electron carrier => an [eIF5A]-hypusine + H2O + an oxidized electron carrier (EC 1.14.99.29)
   enzyme: deoxyhypusine monooxygenase, encoded by Zm00042ab199200, Zm00042ab270100

Genes (2): Zm00042ab199200, Zm00042ab270100

This is the pathway hypusine biosynthesis

Identifier: PWY-5905
Pathway class: Modification of Amino Acid Within Proteins
Evidence in the reference record: computational

Summary (from the reference record of this pathway):
The eucaryotic translation initiation factor 5A (elF-5A) present in all eucaryotic cells undergo post translational modification to become activate, which then participates in the initiation of protein synthesis. The elF-5A modification involves the addition of a butylamine residue derived from spermidine to a highly conserved lysine in the elF-5A [PMID 11278418]. This results in the formation of an unusual amino acid called hypusine and yields the activated elF-5A. The biosynthesis of hypusine occurs exclusively in this protein by two enzymatic steps, the first being deoxyhypusine synthase and the second being deoxyhypusine hydroxylase [PMID 10542236]. The biosynthesis of hypusine involves two enzymatic steps, the first of these enzymes have been isolated and characterized from several plants and homologue's for the second have been identified in Arabidopsis and Oryza genome sequence, though their isolation has not been done yet. In tomato, the finding that there is an increase in the abundance of DHS mRNA as well as elf5A mRNA senescing flowers and fruits as well as environmentally stressed leaves indicates that this enzyme plays a role in programmed cell death [PMID 11278418]. The antisense suppression of deoxyhypusine synthase in tomato dealys fruit softening and alters growth and development [PMID 15951486]. The biosynthesis of hypusine is found in eukaryotes and the DHS and DOHH enzymes are highly conserved indicating that the fundamental cellular function of elF5A is maintained in mammalian cell proliferation. The strict substrate specificity for hypusine modification provides a window for drug targeting of the enzymes involved in biosynthesis particularly in aberrant cell proliferation [PMID 17476569].
